# RNA biosynthesis > RNA polymerase II-dependent transcription > transcription initiation > TFIIh basal transcription factor complex

Organism: Actinidia chinensis
Source: MapMan bin assignment (PLAZA 5.0)

RNA biosynthesis > RNA polymerase II-dependent transcription > transcription initiation > TFIIh basal transcription factor complex > core module (8):
Actinidia03480, Actinidia00838, Actinidia05249, Actinidia03659, Actinidia07118, Actinidia28364, Actinidia09142, Actinidia07581

RNA biosynthesis > RNA polymerase II-dependent transcription > transcription initiation > TFIIh basal transcription factor complex > CAK kinase module (4):
- Actinidia03321
- Actinidia17118
- Actinidia24370
- Actinidia26604

Identifier: 15.3.3.5
Parent bin: RNA biosynthesis > RNA polymerase II-dependent transcription > transcription initiation
Child terms with annotated genes: RNA biosynthesis > RNA polymerase II-dependent transcription > transcription initiation > TFIIh basal transcription factor complex > core module (8); RNA biosynthesis > RNA polymerase II-dependent transcription > transcription initiation > TFIIh basal transcription factor complex > CAK kinase module (4)
